Citrate cycle (TCA cycle) - Chelativorans sp. AA-79
KEGG pathway chea00020
Organism: Chelativorans sp. AA-79 (Prokaryotes > Bacteria > Alphaproteobacteria > Chelativorans)
Derived from the reference map by orthology, which does not show that the pathway is active here.
Class: Metabolism > Carbohydrate metabolism

The citrate cycle (TCA cycle, Krebs cycle) is an important aerobic pathway for the final steps of the oxidation of carbohydrates and fatty acids. The cycle starts with acetyl-CoA, the activated form of acetate, derived from glycolysis and pyruvate oxidation for carbohydrates and from beta oxidation of fatty acids. The two-carbon acetyl group in acetyl-CoA is transferred to the four-carbon compound of oxaloacetate to form the six-carbon compound of citrate. In a series of reactions two carbons in citrate are oxidized to CO2 and the reaction pathway supplies NADH for use in the oxidative phosphorylation and other metabolic processes. The pathway also supplies important precursor metabolites including 2-oxoglutarate. At the end of the cycle the remaining four-carbon part is transformed back to oxaloacetate. According to the genome sequence data, many organisms seem to lack genes for the full cycle, but contain genes for specific segments.

Citrate cycle (TCA cycle, Krebs cycle) (module M00009, complete in this genome)
Step 1: Acetyl-CoA + Oxaloacetate <=> Citrate. Citrate + CoA <=> Acetyl-CoA + H2O + Oxaloacetate (R00351, EC 2.3.3.1). Catalysed by citrate synthase: gltA (PVE73_13430), PVE73_22185, PVE73_22190.
Step 2: Citrate <=> Isocitrate. Citrate <=> cis-Aconitate + H2O (R01325, EC 4.2.1.3). Catalysed by aconitate hydratase: acnA (PVE73_02515). Then: Isocitrate <=> cis-Aconitate + H2O (R01900, EC 4.2.1.3). Catalysed by aconitate hydratase: acnA. Alternatively: Citrate <=> Isocitrate (R01324, EC 4.2.1.3). Catalysed by aconitate hydratase: acnA.
Step 3: Isocitrate => 2-Oxoglutarate. Isocitrate + NADP+ <=> Oxalosuccinate + NADPH + H+ (R01899, EC 1.1.1.42). Catalysed by isocitrate dehydrogenase: PVE73_12295. Then: Oxalosuccinate <=> 2-Oxoglutarate + CO2 (R00268, EC 1.1.1.42). Catalysed by isocitrate dehydrogenase: PVE73_12295. Alternatively: Isocitrate + NADP+ <=> 2-Oxoglutarate + CO2 + NADPH + H+ (R00267, EC 1.1.1.42). Catalysed by isocitrate dehydrogenase: PVE73_12295.
Step 4: 2-Oxoglutarate + Enzyme N6-(lipoyl)lysine => [Dihydrolipoyllysine-residue succinyltransferase] S-succinyldihydrolipoyllysine. 2-Oxoglutarate + Thiamin diphosphate <=> 3-Carboxy-1-hydroxypropyl-ThPP + CO2 (R00621, EC 1.2.4.2). Catalysed by 2-oxoglutarate dehydrogenase E1 component: PVE73_02725. Then: 3-Carboxy-1-hydroxypropyl-ThPP + Enzyme N6-(lipoyl)lysine <=> [Dihydrolipoyllysine-residue succinyltransferase] S-succinyldihydrolipoyllysine + Thiamin diphosphate (R03316, EC 1.2.4.2). Catalysed by 2-oxoglutarate dehydrogenase E1 component: PVE73_02725. Alternatively: 2-Oxoglutarate + Enzyme N6-(lipoyl)lysine <=> [Dihydrolipoyllysine-residue succinyltransferase] S-succinyldihydrolipoyllysine + CO2 (R01700, EC 1.2.4.2). Catalysed by 2-oxoglutarate dehydrogenase E1 component: PVE73_02725.
Step 5: [Dihydrolipoyllysine-residue succinyltransferase] S-succinyldihydrolipoyllysine <=> Succinyl-CoA + Enzyme N6-(dihydrolipoyl)lysine. Succinyl-CoA + Enzyme N6-(dihydrolipoyl)lysine <=> CoA + [Dihydrolipoyllysine-residue succinyltransferase] S-succinyldihydrolipoyllysine (R02570, EC 2.3.1.61). Catalysed by 2-oxoglutarate dehydrogenase E2 component (dihydrolipoamide succinyltransferase): odhB (PVE73_02730).
Step 6: Enzyme N6-(dihydrolipoyl)lysine <=> Enzyme N6-(lipoyl)lysine. Enzyme N6-(dihydrolipoyl)lysine + NAD+ <=> Enzyme N6-(lipoyl)lysine + NADH + H+ (R07618, EC 1.8.1.4). Catalysed by dihydrolipoyl dehydrogenase: lpdA (PVE73_02735), lpdA (PVE73_13530).
Step 7: Succinyl-CoA <=> Succinate. ATP + Succinate + CoA <=> ADP + Orthophosphate + Succinyl-CoA (R00405, EC 6.2.1.5). Catalysed by succinyl-CoA synthetase alpha subunit: sucD (PVE73_02720); succinyl-CoA synthetase beta subunit: sucC (PVE73_02710).
Step 8: Succinate <=> Fumarate. Quinone + Succinate <=> Hydroquinone + Fumarate (R02164, EC 1.3.5.1). Catalysed by succinate dehydrogenase flavoprotein subunit: sdhA (PVE73_02950); succinate dehydrogenase iron-sulfur subunit: PVE73_02945; succinate dehydrogenase cytochrome b subunit: sdhC (PVE73_02960); succinate dehydrogenase membrane anchor subunit: sdhD (PVE73_02955).
Step 9: Fumarate <=> (S)-Malate. (S)-Malate <=> Fumarate + H2O (R01082, EC 4.2.1.2). Catalysed by fumarate hydratase subunit alpha: PVE73_08365, PVE73_22060; fumarate hydratase subunit beta: PVE73_08370, PVE73_22065; fumarate hydratase, class II: fumC (PVE73_20760).
Step 10: (S)-Malate <=> Oxaloacetate. (S)-Malate + NAD+ <=> Oxaloacetate + NADH + H+ (R00342, EC 1.1.1.37). Catalysed by malate dehydrogenase: mdh (PVE73_02705).

Pyruvate oxidation, pyruvate => acetyl-CoA (module M00307, complete in this genome)
Step 1: Pyruvate + Thiamin diphosphate => 2-(alpha-Hydroxyethyl)thiamine diphosphate. Pyruvate + Thiamin diphosphate <=> 2-(alpha-Hydroxyethyl)thiamine diphosphate + CO2 (R00014, EC 1.2.4.1). Catalysed by pyruvate dehydrogenase E1 component subunit alpha: pdhA (PVE73_13510); pyruvate dehydrogenase E1 component subunit beta: PVE73_13515.
Step 2: 2-(alpha-Hydroxyethyl)thiamine diphosphate + Enzyme N6-(lipoyl)lysine <=> [Dihydrolipoyllysine-residue acetyltransferase] S-acetyldihydrolipoyllysine + Thiamin diphosphate (R03270, EC 1.2.4.1). Catalysed by pyruvate dehydrogenase E1 component subunit alpha: pdhA; pyruvate dehydrogenase E1 component subunit beta: PVE73_13515.
Step 3: [Dihydrolipoyllysine-residue acetyltransferase] S-acetyldihydrolipoyllysine <=> Acetyl-CoA + Enzyme N6-(dihydrolipoyl)lysine. Acetyl-CoA + Enzyme N6-(dihydrolipoyl)lysine <=> CoA + [Dihydrolipoyllysine-residue acetyltransferase] S-acetyldihydrolipoyllysine (R02569, EC 2.3.1.12). Catalysed by pyruvate dehydrogenase E2 component (dihydrolipoyllysine-residue acetyltransferase): PVE73_13520.
  Alternative to steps 1-3: Pyruvate => Acetyl-CoA. Pyruvate + CoA + NAD+ <=> Acetyl-CoA + CO2 + NADH + H+ (R00209, EC 1.2.1.104). Catalysed by pyruvate dehydrogenase E1 component subunit alpha: pdhA; pyruvate dehydrogenase E1 component subunit beta: PVE73_13515; dihydrolipoyl dehydrogenase: lpdA; pyruvate dehydrogenase E2 component (dihydrolipoyllysine-residue acetyltransferase): PVE73_13520.
Step 4: Enzyme N6-(dihydrolipoyl)lysine <=> Enzyme N6-(lipoyl)lysine. Reaction R07618 (lpdA), as in step 6 of module M00009.

Further reactions
  Oxaloacetate => Phosphoenolpyruvate. ATP + Oxaloacetate <=> ADP + Phosphoenolpyruvate + CO2 (R00341, EC 4.1.1.49). Catalysed by phosphoenolpyruvate carboxykinase (ATP): PVE73_01020.
  Pyruvate => Oxaloacetate. ATP + Pyruvate + HCO3- <=> ADP + Orthophosphate + Oxaloacetate (R00344, EC 6.4.1.1). Catalysed by pyruvate carboxylase: pyc (PVE73_01780).

Compounds on the reference map, across all species
Pyruvate; Acetyl-CoA; 2-Oxoglutarate; Oxaloacetate; Succinate; Thiamin diphosphate; Phosphoenolpyruvate; Succinyl-CoA; Fumarate; (S)-Malate; Citrate; Isocitrate; cis-Aconitate; 2-(alpha-Hydroxyethyl)thiamine diphosphate; Oxalosuccinate; 3-Carboxy-1-hydroxypropyl-ThPP; Enzyme N6-(lipoyl)lysine; Enzyme N6-(dihydrolipoyl)lysine; [Dihydrolipoyllysine-residue succinyltransferase] S-succinyldihydrolipoyllysine; [Dihydrolipoyllysine-residue acetyltransferase] S-acetyldihydrolipoyllysine

Modules complete in this genome
  Citrate cycle, first carbon oxidation, oxaloacetate => 2-oxoglutarate (M00010)
  Citrate cycle, second carbon oxidation, 2-oxoglutarate => oxaloacetate (M00011)
  Gluconeogenesis, oxaloacetate => fructose-6P (M00003)
  Citrate cycle (TCA cycle, Krebs cycle) (M00009)
  Pyruvate oxidation, pyruvate => acetyl-CoA (M00307)

Related pathways
  Glycolysis / Gluconeogenesis; Ascorbate and aldarate metabolism; Fatty acid biosynthesis; Fatty acid degradation; Oxidative phosphorylation; Arginine biosynthesis; Alanine, aspartate and glutamate metabolism; Valine, leucine and isoleucine degradation; Tyrosine metabolism; D-Amino acid metabolism; Glyoxylate and dicarboxylate metabolism
